Entner-Doudoroff pathway in Suicoccus acidiformans ZY16052

Genome GCF_003546865.1 (Bacilli); 1 of 1 orthologous groups present.

- Eda, 2-keto-3-deoxy-6-phosphogluconate aldolase (COG0800; EC 4.1.2.14): CL176_RS01955 (WP_118989803.1, 209 aa)
